D-glucarate degradation in Pseudomonas syringae pv. syringae B728a

Class: Carbohydrate acid metabolism. Proteins placed by automatic annotation (unreviewed entries).

Sub-pathway: 2,5-dioxopentanoate from D-glucarate
Step 1 of 2: glucarate dehydratase (EC 4.2.1.40). Genes: Psyr_3120 (Q4ZRS0)
  D-glucarate = 5-dehydro-4-deoxy-D-glucarate + H2O [RHEA:14573]
